Threonine and Lysine Metabolism in Corynebacterium timonense 5401744
Subsystem of EMBL GEMs Corynebacterium timonense 5401744, a genome-scale metabolic model of Corynebacterium timonense 5401744. It holds 12 reactions and 15 genes.
The model file names no subsystems; reactions are grouped by the subsystem or pathway that their identifiers have in BiGG, VMH, KEGG or MetaCyc, so a group may be only a fragment of its pathway.

reaction | equation | compartment | EC | gene rule | PMID
Aspartate kinase | L-Aspartate + ATP ⇌ 4-Phospho-L-aspartate + ADP | cytosol | 2.7.2.4 | WP_019193737.1 | -
Aspartate-semialdehyde dehydrogenase | L-Aspartate 4-semialdehyde + NADP+ + Phosphate ⇌ 4-Phospho-L-aspartate + H+ + NADPH | cytosol | 1.2.1.11 | WP_019193738.1 | -
Homoserine dehydrogenase (NADPH) | L-Homoserine + NADP+ ⇌ L-Aspartate 4-semialdehyde + H+ + NADPH | cytosol | 1.1.1.3 | WP_019195044.1 | -
Dihydrodipicolinate synthase | L-Aspartate 4-semialdehyde + Pyruvate → 2,3-Dihydrodipicolinate + H+ + 2 H2O | cytosol | - | WP_019192915.1 or WP_019192953.1 | -
Dihydrodipicolinate reductase (NADPH) | 2,3-Dihydrodipicolinate + H+ + NADPH → NADP+ + 2,3,4,5-Tetrahydrodipicolinate | cytosol | 1.3.1.26 | WP_019192955.1 | -
Tetrahydrodipicolinate succinylase | H2O + Succinyl-CoA + 2,3,4,5-Tetrahydrodipicolinate → CoA + N-Succinyl-2-L-amino-6-oxoheptanedioate | cytosol | 2.3.1.117 | WP_019194072.1 | -
Succinyldiaminopimelate transaminase | 2-Oxoglutarate + N-Succinyl-LL-2,6-diaminoheptanedioate ⇌ L-Glutamate + N-Succinyl-2-L-amino-6-oxoheptanedioate | cytosol | 2.6.1.17 | WP_040421327.1 | -
Homoserine kinase | ATP + L-Homoserine → ADP + H+ + O-Phospho-L-homoserine | cytosol | 2.7.1.39 | WP_019195043.1 | -
Threonine synthase | H2O + O-Phospho-L-homoserine → Phosphate + L-Threonine | cytosol | 4.2.3.1 | WP_019193150.1 | -
Succinyl-diaminopimelate desuccinylase | H2O + N-Succinyl-LL-2,6-diaminoheptanedioate → LL-2,6-Diaminoheptanedioate + Succinate | cytosol | 3.5.1.18 | WP_019193660.1 or WP_019194068.1 | -
Diaminopimelate epimerase | LL-2,6-Diaminoheptanedioate ⇌ Meso-2,6-Diaminoheptanedioate | cytosol | 5.1.1.7 | WP_081582802.1 | -
Diaminopimelate decarboxylase | Meso-2,6-Diaminoheptanedioate + H+ → CO2 + L-Lysine | cytosol | 4.1.1.20 | WP_019194953.1 or WP_019195045.1 | -